L-fucose degradation in Clostridium butyricum E4 str. BoNT E BL5262

Class: Carbohydrate degradation. Proteins placed by automatic annotation (unreviewed entries).

Sub-pathway: L-lactaldehyde and glycerone phosphate from L-fucose
Step 1 of 3: L-fucose isomerase (EC 5.3.1.25). Genes: fucI (CLP_0120, C4ILU2)
  L-fucose = L-fuculose [RHEA:17233]
